One subsystem of ecHumanGEM (ecModels, model), a genome-scale metabolic model of Homo sapiens: 74 reactions and 9 genes.

- 12,15,18,21-tetracosatetraenoyl-CoA + 11 CoA + 11 H2O + 11 NAD+ + 7 O2 => 12 acetyl-CoA + 11 H+ + 7 H2O2 + 11 NADH in the peroxisome. HMR 3053, no gene assigned.
- (9Z,12Z,15Z,18Z,21Z)-tetracosapentaenoyl-CoA + 11 CoA + 11 H2O + 11 NAD+ + 6 O2 => 12 acetyl-CoA + 11 H+ + 6 H2O2 + 11 NADH in the peroxisome. HMR 3054, no gene assigned.
- (9Z,12Z,15Z,18Z)-tetracosatetraenoyl-CoA + 11 CoA + 11 H2O + 11 NAD+ + 11 O2 => 12 acetyl-CoA + 3 H+ + 11 H2O2 + 11 NADH in the peroxisome. HMR 3055, no gene assigned.
- hexacosanoyl-CoA + O2 => pmet_HMR_3057 in the peroxisome. (arm), encoded by ACOX3 or ACOX1.
- 8.0051e-05 prot_O15254 [cytosol] + pmet_HMR_3057 [peroxisome] => (2E)-hexacosenoyl-CoA [peroxisome] + H2O2 [peroxisome]. (No1), encoded by ACOX3.
- (2E)-hexacosenoyl-CoA [peroxisome] + H2O [peroxisome] + 3.858e-09 prot_P40939 [cytosol] + 3.858e-09 prot_Q08426 [cytosol] + 3.858e-09 prot_O75521 [cytosol] + 3.858e-09 prot_P42126 [cytosol] => 3-hydroxyhexacosanoyl-CoA [peroxisome]. (No1), encoded by HADHA and EHHADH and ECI1 and ECI2.
- 3-hydroxyhexacosanoyl-CoA [peroxisome] + NAD+ [peroxisome] + 1.5288e-07 prot_Q08426 [cytosol] + 1.5288e-07 prot_P09110 [cytosol] + 1.5288e-07 prot_P51659 [cytosol] => 3-oxohexacosanoyl-CoA [peroxisome] + H+ [peroxisome] + NADH [peroxisome]. (No1), encoded by ACAA1 and EHHADH and HSD17B4.
- 3-oxohexacosanoyl-CoA [peroxisome] + CoA [peroxisome] + 1.8769e-05 prot_P09110 [cytosol] + 1.8769e-05 prot_Q9ULV0 [cytosol] => acetyl-CoA [peroxisome] + tetracosanoyl-CoA [peroxisome]. (No1), encoded by ACAA1 and MYO5B.
- O2 + tetracosanoyl-CoA => pmet_HMR_3062 in the peroxisome. (arm), encoded by ACOX3 or ACOX1.
- 8.0051e-05 prot_O15254 [cytosol] + pmet_HMR_3062 [peroxisome] => (2E)-tetracosenoyl-CoA [peroxisome] + H2O2 [peroxisome]. (No1), encoded by ACOX3.
- (2E)-tetracosenoyl-CoA [peroxisome] + H2O [peroxisome] + 3.858e-09 prot_P40939 [cytosol] + 3.858e-09 prot_Q08426 [cytosol] + 3.858e-09 prot_O75521 [cytosol] + 3.858e-09 prot_P42126 [cytosol] => 3-hydroxytetracosanoyl-CoA [peroxisome]. (No1), encoded by HADHA and EHHADH and ECI1 and ECI2.
- 3-hydroxytetracosanoyl-CoA [peroxisome] + NAD+ [peroxisome] + 1.5288e-07 prot_Q08426 [cytosol] + 1.5288e-07 prot_P09110 [cytosol] + 1.5288e-07 prot_P51659 [cytosol] => 3-oxotetracosanoyl-CoA [peroxisome] + H+ [peroxisome] + NADH [peroxisome]. (No1), encoded by ACAA1 and EHHADH and HSD17B4.
- 3-oxotetracosanoyl-CoA [peroxisome] + CoA [peroxisome] + 1.8769e-05 prot_P09110 [cytosol] + 1.8769e-05 prot_Q9ULV0 [cytosol] => acetyl-CoA [peroxisome] + docosanoyl-CoA [peroxisome]. (No1), encoded by ACAA1 and MYO5B.
- docosanoyl-CoA + O2 => pmet_HMR_3066 in the peroxisome. (arm), encoded by ACOX3 or ACOX1.
- 8.0051e-05 prot_O15254 [cytosol] + pmet_HMR_3066 [peroxisome] => (2E)-docosenoyl-CoA [peroxisome] + H2O2 [peroxisome]. (No1), encoded by ACOX3.
- (2E)-docosenoyl-CoA [peroxisome] + H2O [peroxisome] + 3.858e-09 prot_P40939 [cytosol] + 3.858e-09 prot_Q08426 [cytosol] + 3.858e-09 prot_O75521 [cytosol] + 3.858e-09 prot_P42126 [cytosol] => 3-hydroxydocosanoyl-CoA [peroxisome]. (No1), encoded by HADHA and EHHADH and ECI1 and ECI2.
- 3-hydroxydocosanoyl-CoA [peroxisome] + NAD+ [peroxisome] + 1.5288e-07 prot_Q08426 [cytosol] + 1.5288e-07 prot_P09110 [cytosol] + 1.5288e-07 prot_P51659 [cytosol] => 3-oxodocosanoyl-CoA [peroxisome] + H+ [peroxisome] + NADH [peroxisome]. (No1), encoded by ACAA1 and EHHADH and HSD17B4.
- 3-oxodocosanoyl-CoA [peroxisome] + CoA [peroxisome] + 1.8769e-05 prot_P09110 [cytosol] + 1.8769e-05 prot_Q9ULV0 [cytosol] => acetyl-CoA [peroxisome] + eicosanoyl-CoA [peroxisome]. (No1), encoded by ACAA1 and MYO5B.
- eicosanoyl-CoA + O2 => pmet_HMR_3070 in the peroxisome. (arm), encoded by ACOX3 or ACOX1.
- 8.0051e-05 prot_O15254 [cytosol] + pmet_HMR_3070 [peroxisome] => (2E)-eicosenoyl-CoA [peroxisome] + H2O2 [peroxisome]. (No1), encoded by ACOX3.
- (2E)-eicosenoyl-CoA [peroxisome] + H2O [peroxisome] + 3.858e-09 prot_P40939 [cytosol] + 3.858e-09 prot_Q08426 [cytosol] + 3.858e-09 prot_O75521 [cytosol] + 3.858e-09 prot_P42126 [cytosol] => 3-hydroxyeicosanoyl-CoA [peroxisome]. (No1), encoded by HADHA and EHHADH and ECI1 and ECI2.
- 3-hydroxyeicosanoyl-CoA [peroxisome] + NAD+ [peroxisome] + 1.5288e-07 prot_Q08426 [cytosol] + 1.5288e-07 prot_P09110 [cytosol] + 1.5288e-07 prot_P51659 [cytosol] => 3-oxoeicosanoyl-CoA [peroxisome] + H+ [peroxisome] + NADH [peroxisome]. (No1), encoded by ACAA1 and EHHADH and HSD17B4.
- 3-oxoeicosanoyl-CoA [peroxisome] + CoA [peroxisome] + 1.8769e-05 prot_P09110 [cytosol] + 1.8769e-05 prot_Q9ULV0 [cytosol] => acetyl-CoA [peroxisome] + stearoyl-CoA [peroxisome]. (No1), encoded by ACAA1 and MYO5B.
- O2 + stearoyl-CoA => pmet_HMR_3074 in the peroxisome. (arm), encoded by ACOX3 or ACOX1.
- 8.0051e-05 prot_O15254 [cytosol] + pmet_HMR_3074 [peroxisome] => (2E)-octadecenoyl-CoA [peroxisome] + H2O2 [peroxisome]. (No1), encoded by ACOX3.
- (2E)-octadecenoyl-CoA [peroxisome] + H2O [peroxisome] + 3.858e-09 prot_P40939 [cytosol] + 3.858e-09 prot_Q08426 [cytosol] + 3.858e-09 prot_O75521 [cytosol] + 3.858e-09 prot_P42126 [cytosol] => 3-hydroxyoctadecanoyl-CoA [peroxisome]. (No1), encoded by HADHA and EHHADH and ECI1 and ECI2.
- 3-hydroxyoctadecanoyl-CoA [peroxisome] + NAD+ [peroxisome] + 1.5288e-07 prot_Q08426 [cytosol] + 1.5288e-07 prot_P09110 [cytosol] + 1.5288e-07 prot_P51659 [cytosol] => 3-oxooctadecanoyl-CoA [peroxisome] + H+ [peroxisome] + NADH [peroxisome]. (No1), encoded by ACAA1 and EHHADH and HSD17B4.
- 3-oxooctadecanoyl-CoA [peroxisome] + CoA [peroxisome] + 1.8769e-05 prot_P09110 [cytosol] + 1.8769e-05 prot_Q9ULV0 [cytosol] => acetyl-CoA [peroxisome] + palmitoyl-CoA [peroxisome]. (No1), encoded by ACAA1 and MYO5B.
- O2 + palmitoyl-CoA => pmet_HMR_3078 in the peroxisome. (arm), encoded by ACOX3 or ACOX1.
- 8.0051e-05 prot_O15254 [cytosol] + pmet_HMR_3078 [peroxisome] => (2E)-hexadecenoyl-CoA [peroxisome] + H2O2 [peroxisome]. (No1), encoded by ACOX3.
- (2E)-hexadecenoyl-CoA [peroxisome] + H2O [peroxisome] + 3.858e-09 prot_P40939 [cytosol] + 3.858e-09 prot_Q08426 [cytosol] + 3.858e-09 prot_O75521 [cytosol] + 3.858e-09 prot_P42126 [cytosol] => (S)-3-hydroxyhexadecanoyl-CoA [peroxisome]. (No1), encoded by HADHA and EHHADH and ECI1 and ECI2.
- (S)-3-hydroxyhexadecanoyl-CoA [peroxisome] + NAD+ [peroxisome] + 1.5288e-07 prot_Q08426 [cytosol] + 1.5288e-07 prot_P09110 [cytosol] + 1.5288e-07 prot_P51659 [cytosol] => 3-oxopalmitoyl-CoA [peroxisome] + H+ [peroxisome] + NADH [peroxisome]. (No1), encoded by ACAA1 and EHHADH and HSD17B4.
- 3-oxopalmitoyl-CoA [peroxisome] + CoA [peroxisome] + 1.8769e-05 prot_P09110 [cytosol] + 1.8769e-05 prot_Q9ULV0 [cytosol] => acetyl-CoA [peroxisome] + myristoyl-CoA [peroxisome]. (No1), encoded by ACAA1 and MYO5B.
- myristoyl-CoA + O2 => pmet_HMR_3082 in the peroxisome. (arm), encoded by ACOX3 or ACOX1.
- 8.0051e-05 prot_O15254 [cytosol] + pmet_HMR_3082 [peroxisome] => (2E)-tetradecenoyl-CoA [peroxisome] + H2O2 [peroxisome]. (No1), encoded by ACOX3.
- (2E)-tetradecenoyl-CoA [peroxisome] + H2O [peroxisome] + 3.858e-09 prot_P40939 [cytosol] + 3.858e-09 prot_Q08426 [cytosol] + 3.858e-09 prot_O75521 [cytosol] + 3.858e-09 prot_P42126 [cytosol] => (S)-3-hydroxytetradecanoyl-CoA [peroxisome]. (No1), encoded by HADHA and EHHADH and ECI1 and ECI2.
- (S)-3-hydroxytetradecanoyl-CoA [peroxisome] + NAD+ [peroxisome] + 1.5288e-07 prot_Q08426 [cytosol] + 1.5288e-07 prot_P09110 [cytosol] + 1.5288e-07 prot_P51659 [cytosol] => 3-oxotetradecanoyl-CoA [peroxisome] + H+ [peroxisome] + NADH [peroxisome]. (No1), encoded by ACAA1 and EHHADH and HSD17B4.
- 3-oxotetradecanoyl-CoA [peroxisome] + CoA [peroxisome] + 1.8769e-05 prot_P09110 [cytosol] + 1.8769e-05 prot_Q9ULV0 [cytosol] => acetyl-CoA [peroxisome] + lauroyl-CoA [peroxisome]. (No1), encoded by ACAA1 and MYO5B.
- lauroyl-CoA + O2 => pmet_HMR_3086 in the peroxisome. (arm), encoded by ACOX3 or ACOX1.
- 8.0051e-05 prot_O15254 [cytosol] + pmet_HMR_3086 [peroxisome] => (2E)-dodecenoyl-CoA [peroxisome] + H2O2 [peroxisome]. (No1), encoded by ACOX3.
- (2E)-dodecenoyl-CoA [peroxisome] + H2O [peroxisome] + 3.858e-09 prot_P40939 [cytosol] + 3.858e-09 prot_Q08426 [cytosol] + 3.858e-09 prot_O75521 [cytosol] + 3.858e-09 prot_P42126 [cytosol] => (S)-3-hydroxydodecanoyl-CoA [peroxisome]. (No1), encoded by HADHA and EHHADH and ECI1 and ECI2.
- (S)-3-hydroxydodecanoyl-CoA [peroxisome] + NAD+ [peroxisome] + 1.5288e-07 prot_Q08426 [cytosol] + 1.5288e-07 prot_P09110 [cytosol] + 1.5288e-07 prot_P51659 [cytosol] => 3-oxododecanoyl-CoA [peroxisome] + H+ [peroxisome] + NADH [peroxisome]. (No1), encoded by ACAA1 and EHHADH and HSD17B4.
- 3-oxododecanoyl-CoA [peroxisome] + CoA [peroxisome] + 1.8769e-05 prot_P09110 [cytosol] + 1.8769e-05 prot_Q9ULV0 [cytosol] => acetyl-CoA [peroxisome] + decanoyl-CoA [peroxisome]. (No1), encoded by ACAA1 and MYO5B.
- decanoyl-CoA + O2 => pmet_HMR_3090 in the peroxisome. (arm), encoded by ACOX3 or ACOX1.
- 8.0051e-05 prot_O15254 [cytosol] + pmet_HMR_3090 [peroxisome] => (2E)-decenoyl-CoA [peroxisome] + H2O2 [peroxisome]. (No1), encoded by ACOX3.
- (2E)-decenoyl-CoA [peroxisome] + H2O [peroxisome] + 3.858e-09 prot_P40939 [cytosol] + 3.858e-09 prot_Q08426 [cytosol] + 3.858e-09 prot_O75521 [cytosol] + 3.858e-09 prot_P42126 [cytosol] => (S)-hydroxydecanoyl-CoA [peroxisome]. (No1), encoded by HADHA and EHHADH and ECI1 and ECI2.
- (S)-hydroxydecanoyl-CoA [peroxisome] + NAD+ [peroxisome] + 1.5288e-07 prot_Q08426 [cytosol] + 1.5288e-07 prot_P09110 [cytosol] + 1.5288e-07 prot_P51659 [cytosol] => 3-oxodecanoyl-CoA [peroxisome] + H+ [peroxisome] + NADH [peroxisome]. (No1), encoded by ACAA1 and EHHADH and HSD17B4.
- 3-oxodecanoyl-CoA [peroxisome] + CoA [peroxisome] + 1.8769e-05 prot_P09110 [cytosol] + 1.8769e-05 prot_Q9ULV0 [cytosol] => acetyl-CoA [peroxisome] + octanoyl-CoA [peroxisome]. (No1), encoded by ACAA1 and MYO5B.
- O2 + octanoyl-CoA => pmet_HMR_3094 in the peroxisome. (arm), encoded by ACOX3 or ACOX1.
- 8.0051e-05 prot_O15254 [cytosol] + pmet_HMR_3094 [peroxisome] => (2E)-octenoyl-CoA [peroxisome] + H2O2 [peroxisome]. (No1), encoded by ACOX3.
- (2E)-octenoyl-CoA [peroxisome] + H2O [peroxisome] + 3.858e-09 prot_P40939 [cytosol] + 3.858e-09 prot_Q08426 [cytosol] + 3.858e-09 prot_O75521 [cytosol] + 3.858e-09 prot_P42126 [cytosol] => (S)-hydroxyoctanoyl-CoA [peroxisome]. (No1), encoded by HADHA and EHHADH and ECI1 and ECI2.
- (S)-hydroxyoctanoyl-CoA [peroxisome] + NAD+ [peroxisome] + 1.5288e-07 prot_Q08426 [cytosol] + 1.5288e-07 prot_P09110 [cytosol] + 1.5288e-07 prot_P51659 [cytosol] => 3-oxooctanoyl-CoA [peroxisome] + H+ [peroxisome] + NADH [peroxisome]. (No1), encoded by ACAA1 and EHHADH and HSD17B4.
- 3-oxooctanoyl-CoA [peroxisome] + CoA [peroxisome] + 1.8769e-05 prot_P09110 [cytosol] + 1.8769e-05 prot_Q9ULV0 [cytosol] => acetyl-CoA [peroxisome] + hexanoyl-CoA [peroxisome]. (No1), encoded by ACAA1 and MYO5B.
- hexanoyl-CoA + O2 => pmet_HMR_3098 in the peroxisome. (arm), encoded by ACOX3 or ACOX1.
- 0.0031211 prot_O15254 [cytosol] + pmet_HMR_3098 [peroxisome] => (2E)-hexenoyl-CoA [peroxisome] + H2O2 [peroxisome]. (No1), encoded by ACOX3.
- (2E)-hexenoyl-CoA [peroxisome] + H2O [peroxisome] + 3.858e-09 prot_P40939 [cytosol] + 3.858e-09 prot_Q08426 [cytosol] + 3.858e-09 prot_O75521 [cytosol] + 3.858e-09 prot_P42126 [cytosol] => (S)-hydroxyhexanoyl-CoA [peroxisome]. (No1), encoded by HADHA and EHHADH and ECI1 and ECI2.
- (S)-hydroxyhexanoyl-CoA [peroxisome] + NAD+ [peroxisome] + 1.5288e-07 prot_Q08426 [cytosol] + 1.5288e-07 prot_P09110 [cytosol] + 1.5288e-07 prot_P51659 [cytosol] => 3-oxohexanoyl-CoA [peroxisome] + H+ [peroxisome] + NADH [peroxisome]. (No1), encoded by ACAA1 and EHHADH and HSD17B4.
- 3-oxohexanoyl-CoA [peroxisome] + CoA [peroxisome] + 1.8769e-05 prot_P09110 [cytosol] + 1.8769e-05 prot_Q9ULV0 [cytosol] => acetyl-CoA [peroxisome] + butyryl-CoA [peroxisome]. (No1), encoded by ACAA1 and MYO5B.
- butyryl-CoA + O2 => pmet_HMR_3102 in the peroxisome. (arm), encoded by ACOX3 or ACOX1.
- 8.0051e-05 prot_O15254 [cytosol] + pmet_HMR_3102 [peroxisome] => crotonyl-CoA [peroxisome] + H2O2 [peroxisome]. (No1), encoded by ACOX3.
- crotonyl-CoA [peroxisome] + H2O [peroxisome] + 4.9017e-08 prot_P40939 [cytosol] + 4.9017e-08 prot_Q08426 [cytosol] + 4.9017e-08 prot_O75521 [cytosol] + 4.9017e-08 prot_P42126 [cytosol] => (S)-3-hydroxybutyryl-CoA [peroxisome]. (No1), encoded by HADHA and EHHADH and ECI1 and ECI2.
- (S)-3-hydroxybutyryl-CoA [peroxisome] + NAD+ [peroxisome] + 1.5288e-07 prot_Q08426 [cytosol] + 1.5288e-07 prot_P09110 [cytosol] + 1.5288e-07 prot_P51659 [cytosol] => acetoacetyl-CoA [peroxisome] + H+ [peroxisome] + NADH [peroxisome]. (No1), encoded by ACAA1 and EHHADH and HSD17B4.
- 8.0051e-05 prot_Q15067 [cytosol] + pmet_HMR_3102 [peroxisome] => crotonyl-CoA [peroxisome] + H2O2 [peroxisome]. (No2), encoded by ACOX1.
- 0.0031211 prot_Q15067 [cytosol] + pmet_HMR_3098 [peroxisome] => (2E)-hexenoyl-CoA [peroxisome] + H2O2 [peroxisome]. (No2), encoded by ACOX1.
- 8.0051e-05 prot_Q15067 [cytosol] + pmet_HMR_3094 [peroxisome] => (2E)-octenoyl-CoA [peroxisome] + H2O2 [peroxisome]. (No2), encoded by ACOX1.
- 8.0051e-05 prot_Q15067 [cytosol] + pmet_HMR_3090 [peroxisome] => (2E)-decenoyl-CoA [peroxisome] + H2O2 [peroxisome]. (No2), encoded by ACOX1.
- 8.0051e-05 prot_Q15067 [cytosol] + pmet_HMR_3086 [peroxisome] => (2E)-dodecenoyl-CoA [peroxisome] + H2O2 [peroxisome]. (No2), encoded by ACOX1.
- 8.0051e-05 prot_Q15067 [cytosol] + pmet_HMR_3082 [peroxisome] => (2E)-tetradecenoyl-CoA [peroxisome] + H2O2 [peroxisome]. (No2), encoded by ACOX1.
- 8.0051e-05 prot_Q15067 [cytosol] + pmet_HMR_3078 [peroxisome] => (2E)-hexadecenoyl-CoA [peroxisome] + H2O2 [peroxisome]. (No2), encoded by ACOX1.
- 8.0051e-05 prot_Q15067 [cytosol] + pmet_HMR_3074 [peroxisome] => (2E)-octadecenoyl-CoA [peroxisome] + H2O2 [peroxisome]. (No2), encoded by ACOX1.
- 8.0051e-05 prot_Q15067 [cytosol] + pmet_HMR_3070 [peroxisome] => (2E)-eicosenoyl-CoA [peroxisome] + H2O2 [peroxisome]. (No2), encoded by ACOX1.
- 8.0051e-05 prot_Q15067 [cytosol] + pmet_HMR_3066 [peroxisome] => (2E)-docosenoyl-CoA [peroxisome] + H2O2 [peroxisome]. (No2), encoded by ACOX1.
- 8.0051e-05 prot_Q15067 [cytosol] + pmet_HMR_3062 [peroxisome] => (2E)-tetracosenoyl-CoA [peroxisome] + H2O2 [peroxisome]. (No2), encoded by ACOX1.
- 8.0051e-05 prot_Q15067 [cytosol] + pmet_HMR_3057 [peroxisome] => (2E)-hexacosenoyl-CoA [peroxisome] + H2O2 [peroxisome]. (No2), encoded by ACOX1.

Genes: ACOX3, ACOX1, HADHA, EHHADH, ECI1, ECI2, ACAA1, HSD17B4, MYO5B

Subsystem: Beta oxidation of even-chain fatty acids (peroxisomal)